Organism: Colletotrichum gloeosporioides. Proteins placed by automatic annotation (unreviewed entries).

Sub-pathway: L-tryptophan from chorismate
Step 4 of 5: indole-3-glycerol-phosphate synthase (EC 4.1.1.48); phosphoribosylanthranilate isomerase (EC 5.3.1.24); anthranilate synthase (EC 4.1.3.27). Genes: GCG54_00005931 (A0A8H4CLN3)
  1-(2-carboxyphenylamino)-1-deoxy-D-ribulose 5-phosphate + H(+) = (1S,2R)-1-C-(indol-3-yl)glycerol 3-phosphate + CO2 + H2O [RHEA:23476]
  N-(5-phospho-beta-D-ribosyl)anthranilate = 1-(2-carboxyphenylamino)-1-deoxy-D-ribulose 5-phosphate [RHEA:21540]
  chorismate + L-glutamine = anthranilate + pyruvate + L-glutamate + H(+) [RHEA:21732]
Step 5 of 5: tryptophan synthase (EC 4.2.1.20). Genes: GCG54_00003592 (A0A8H4CBF4)
  (1S,2R)-1-C-(indol-3-yl)glycerol 3-phosphate + L-serine = D-glyceraldehyde 3-phosphate + L-tryptophan + H2O [RHEA:10532]

Not placed at a step:
Other members. Genes: GCG54_00002342 (A0A8H4FEQ6)

Pathway: L-tryptophan biosynthesis (amino-acid biosynthesis) in Colletotrichum gloeosporioides.
